Phospholipid metabolism in Pelolinea submarina

Class: Lipid metabolism. Proteins placed by automatic annotation (unreviewed entries).

Member: acyl phosphate:glycerol-3-phosphate acyltransferase (EC 2.3.1.275). Genes: plsY (DFR64_2244, A0A347ZVL6)
  an acyl phosphate + sn-glycerol 3-phosphate = a 1-acyl-sn-glycero-3-phosphate + phosphate [RHEA:34075]
Member: phosphate acyltransferase (EC 2.3.1.274). Genes: plsX (DFR64_0787, A0A347ZT76)
  a fatty acyl-[ACP] + phosphate = an acyl phosphate + holo-[ACP] [RHEA:42292]
